Tetrahydrofolate biosynthesis in Achromobacter insolitus

Class: Cofactor biosynthesis. Proteins placed by automatic annotation (unreviewed entries).

Sub-pathway: 2-amino-4-hydroxy-6-hydroxymethyl-7,8-dihydropteridine diphosphate from 7,8-dihydroneopterin triphosphate
Step 3 of 4: dihydroneopterin aldolase (EC 4.1.2.25). Genes: folB (LMG6000_06185, A0A6S7FAQ0)
  7,8-dihydroneopterin = 6-hydroxymethyl-7,8-dihydropterin + glycolaldehyde [RHEA:10540]

Sub-pathway: 7,8-dihydrofolate from 2-amino-4-hydroxy-6-hydroxymethyl-7,8-dihydropteridine diphosphate and 4-aminobenzoate
Step 2 of 2: tetrahydrofolate synthase (EC 6.3.2.17); dihydrofolate synthase (EC 6.3.2.12). Genes: folC (LMG6000_02461, A0A6S7F0K5)
  (6S)-5,6,7,8-tetrahydrofolyl-(gamma-L-Glu)(n) + L-glutamate + ATP = (6S)-5,6,7,8-tetrahydrofolyl-(gamma-L-Glu)(n+1) + ADP + phosphate + H(+) [RHEA:10580]
  7,8-dihydropteroate + L-glutamate + ATP = 7,8-dihydrofolate + ADP + phosphate + H(+) [RHEA:23584]
  (6R)-5,10-methylenetetrahydrofolyl-(gamma-L-Glu)(n) + L-glutamate + ATP = (6R)-5,10-methylenetetrahydrofolyl-(gamma-L-Glu)(n+1) + ADP + phosphate + H(+) [RHEA:51912]
  10-formyltetrahydrofolyl-(gamma-L-Glu)(n) + L-glutamate + ATP = 10-formyltetrahydrofolyl-(gamma-L-Glu)(n+1) + ADP + phosphate + H(+) [RHEA:51904]

Sub-pathway: 5,6,7,8-tetrahydrofolate from 7,8-dihydrofolate
Step 1 of 1: dihydrofolate reductase (EC 1.5.1.3). Genes: LMG6000_01189 (A0A6S7F4L2)
  (6S)-5,6,7,8-tetrahydrofolate + NADP(+) = 7,8-dihydrofolate + NADPH + H(+) [RHEA:15009]

Not placed at a step:
Other members. Genes: folK (LMG6000_05236, A0A6S7F7R3)
